One subsystem of EMBL GEMs Proteiniclasticum ruminis DSM 24773, a genome-scale metabolic model of Proteiniclasticum ruminis DSM 24773: 3 reactions and 1 gene.
The model file names no subsystems; reactions are grouped by the subsystem or pathway that their identifiers have in BiGG, VMH, KEGG or MetaCyc, so a group may be only a fragment of its pathway.

1. Fatty acid  CoA ligase  hexadecanoate, EC 6.2.1.3
   ATP + CoA + Hexadecanoate (n-C16:0) -> AMP + Palmitoyl-CoA (n-C16:0CoA) + Diphosphate  (cytosol)
   Genes: WP_031574036.1

2. Fatty acid  CoA ligase  hexadecenoate
   ATP + CoA + Hexadecenoate (n-C16:1) -> AMP + Hexadecenoyl-CoA (n-C16:1CoA) + Diphosphate  (cytosol)
   Genes: WP_031574036.1

3. Fatty acid  CoA ligase  octadecenoate
   ATP + CoA + Octadecenoate (n-C18:1) -> AMP + Octadecenoyl-CoA (n-C18:1CoA) + Diphosphate  (cytosol)
   Genes: WP_031574036.1

Subsystem: Fatty acid activation